Multi-process regulation > UPR (Unfolded Protein Response) signalling > S1P/S2P-bZIP17/28 pathway > transcription factor protease (S1P)
Lonicera japonica, MapMan bin assignment (PLAZA 5.0)

Identifier: 27.11.2.1
Parent bin: Multi-process regulation > UPR (Unfolded Protein Response) signalling > S1P/S2P-bZIP17/28 pathway

Genes assigned to this bin (1):
- Lj7A652G69
